FMN biosynthesis in Celeribacter ethanolicus

Class: Cofactor biosynthesis. Proteins placed by automatic annotation (unreviewed entries).

Sub-pathway: FMN from riboflavin (ATP route)
Step 1 of 1: riboflavin kinase (EC 2.7.1.26); FAD synthase (EC 2.7.7.2). Genes: ribF (CEW89_09205, A0A291GC37)
  riboflavin + ATP = FMN + ADP + H(+) [RHEA:14357]
  FMN + ATP + H(+) = FAD + diphosphate [RHEA:17237]
